One subsystem of Gut microbiome atlas model msp_0880, a genome-scale metabolic model of unclassified Muribaculaceae (metagenomic species pangenome msp_0880): 8 reactions.
The model file names no subsystems; reactions are grouped by the subsystem or pathway that their identifiers have in BiGG, VMH, KEGG or MetaCyc, so a group may be only a fragment of its pathway.

- ATP + D-Glucose -> ADP + D-glucose-6-phosphate in the cytosol. ATP:D-glucose 6-phosphotransferase (EC 2.7.1.1, 2.7.1.2), no gene assigned.
- D-glucose-6-phosphate <-> Inositol 3-phosphate in the cytosol. 1D-myo-inositol-3-phosphate lyase (isomerizing) (EC 5.5.1.4), no gene assigned.
- H2O + Inositol 3-phosphate -> Phosphate + H+ + L-Inositol in the cytosol. 1D-myo-Inositol 3-phosphate phosphahydrolase (EC 3.1.3.25), no gene assigned.
- NADH + H+ + 2-Inosose -> NAD + L-Inositol in the cytosol. myo-Inositol:NAD+ 2-oxidoreductase (EC 1.1.1.18), no gene assigned.
- Glucose-1-phosphate + TTP <-> PPi + dTDPglucose in the cytosol. dTTP:alpha-D-glucose-1-phosphate thymidylyltransferase (EC 2.7.7.24, 2.7.7.33), no gene assigned.
- dTDPglucose -> H2O + dTDP-4-oxo-6-deoxy-D-glucose in the cytosol. dTDPglucose 4,6-hydro-lyase (EC 4.2.1.46), no gene assigned.
- dTDP-4-oxo-6-deoxy-D-glucose <-> dTDP-4-oxo-L-rhamnose in the cytosol. dTDP-4-dehydro-6-deoxy-D-glucose 3,5-epimerase (EC 5.1.3.13), no gene assigned.
- NADPH + H+ + dTDP-4-oxo-L-rhamnose -> NADP + dTDP-rhamnose in the cytosol. dTDP-6-deoxy-L-mannose:NADP+ 4-oxidoreductase (EC 1.1.1.133), no gene assigned.

Subsystem: Streptomycin biosynthesis